Pathway: Valine, leucine and isoleucine degradation - Sedimenticola thiotaurini
KEGG pathway seds00280
Organism: Sedimenticola thiotaurini (Prokaryotes > Bacteria > other Gammaproteobacteria > Sedimenticola)
Derived from the reference map by orthology, which does not show that the pathway is active here.
Class: Metabolism > Amino acid metabolism

Leucine degradation, leucine => acetoacetate + acetyl-CoA (module M00036, complete in this genome)
Step 1: L-Leucine <=> 4-Methyl-2-oxopentanoate. L-Leucine + 2-Oxoglutarate <=> 4-Methyl-2-oxopentanoate + L-Glutamate (R01090, EC 2.6.1.42). Catalysed by branched-chain amino acid aminotransferase: AAY24_11440.
Step 2: 4-Methyl-2-oxopentanoate + Enzyme N6-(lipoyl)lysine => [Dihydrolipoyllysine-residue (2-methylpropanoyl)transferase] S-(3-methylbutanoyl)dihydrolipoyllysine. 4-Methyl-2-oxopentanoate + Thiamin diphosphate <=> 3-Methyl-1-hydroxybutyl-ThPP + CO2 (R07601, EC 1.2.4.4). Catalysed by 2-oxoisovalerate dehydrogenase E1 component subunit alpha: AAY24_01460; 2-oxoisovalerate dehydrogenase E1 component subunit beta: AAY24_01455; 2-oxoisovalerate dehydrogenase E1 component: AAY24_14005. Then: 3-Methyl-1-hydroxybutyl-ThPP + Enzyme N6-(lipoyl)lysine <=> [Dihydrolipoyllysine-residue (2-methylpropanoyl)transferase] S-(3-methylbutanoyl)dihydrolipoyllysine + Thiamin diphosphate (R07602, EC 1.2.4.4). Catalysed by 2-oxoisovalerate dehydrogenase E1 component subunit alpha: AAY24_01460; 2-oxoisovalerate dehydrogenase E1 component subunit beta: AAY24_01455; 2-oxoisovalerate dehydrogenase E1 component: AAY24_14005.
Step 3: [Dihydrolipoyllysine-residue (2-methylpropanoyl)transferase] S-(3-methylbutanoyl)dihydrolipoyllysine => 3-Methylbutanoyl-CoA + Enzyme N6-(dihydrolipoyl)lysine. 3-Methylbutanoyl-CoA + Enzyme N6-(dihydrolipoyl)lysine <=> CoA + [Dihydrolipoyllysine-residue (2-methylpropanoyl)transferase] S-(3-methylbutanoyl)dihydrolipoyllysine (R04097, EC 2.3.1.168). Catalysed by 2-oxoisovalerate dehydrogenase E2 component (dihydrolipoyl transacylase): AAY24_01450.
Step 4: Enzyme N6-(dihydrolipoyl)lysine => Enzyme N6-(lipoyl)lysine. Enzyme N6-(dihydrolipoyl)lysine + NAD+ <=> Enzyme N6-(lipoyl)lysine + NADH + H+ (R07618, EC 1.8.1.4). Catalysed by dihydrolipoyl dehydrogenase: AAY24_01100, AAY24_07655, AAY24_15820.
Step 5: From the product of step 3: 3-Methylbutanoyl-CoA => 3-Methylcrotonyl-CoA. 3-Methylbutanoyl-CoA + FAD <=> 3-Methylcrotonyl-CoA + FADH2 (R04095, EC 1.3.8.4). Catalysed by isovaleryl-CoA dehydrogenase: AAY24_02525.
Step 6: 3-Methylcrotonyl-CoA => 3-Methylglutaconyl-CoA. ATP + 3-Methylcrotonyl-CoA + HCO3- <=> ADP + Orthophosphate + 3-Methylglutaconyl-CoA (R04138, EC 6.4.1.4). Catalysed by 3-methylcrotonyl-CoA carboxylase alpha subunit: AAY24_02555; 3-methylcrotonyl-CoA carboxylase beta subunit: AAY24_02545.
Step 7: 3-Methylglutaconyl-CoA <=> (S)-3-Hydroxy-3-methylglutaryl-CoA. (S)-3-Hydroxy-3-methylglutaryl-CoA <=> 3-Methylglutaconyl-CoA + H2O (R02085, EC 4.2.1.18). Catalysed by methylglutaconyl-CoA hydratase: AAY24_02550.
Step 8: (S)-3-Hydroxy-3-methylglutaryl-CoA => Acetoacetate. (S)-3-Hydroxy-3-methylglutaryl-CoA <=> Acetyl-CoA + Acetoacetate (R01360, EC 4.1.3.4). Catalysed by hydroxymethylglutaryl-CoA lyase: AAY24_02560.

Propanoyl-CoA metabolism, propanoyl-CoA => succinyl-CoA (module M00741, complete in this genome)
Step 1: Propanoyl-CoA => (S)-Methylmalonyl-CoA. ATP + Propanoyl-CoA + HCO3- <=> ADP + Orthophosphate + (S)-Methylmalonyl-CoA (R01859, EC 6.4.1.3). Catalysed by propionyl-CoA carboxylase alpha subunit: AAY24_13540; propionyl-CoA carboxylase beta subunit: AAY24_13535.
Step 2: (S)-Methylmalonyl-CoA <=> (R)-Methylmalonyl-CoA. (R)-Methylmalonyl-CoA <=> (S)-Methylmalonyl-CoA (R02765, EC 5.1.99.1). Catalysed by methylmalonyl-CoA/ethylmalonyl-CoA epimerase: AAY24_13550.
Step 3: (R)-Methylmalonyl-CoA <=> Succinyl-CoA (R00833, EC 5.4.99.2). Catalysed by methylmalonyl-CoA mutase: AAY24_13530.

Further reactions
  L-Leucine <=> 4-Methyl-2-oxopentanoate. L-Leucine + H2O + NAD+ <=> 4-Methyl-2-oxopentanoate + Ammonia + NADH + H+ (R01088, EC 1.4.1.9). Catalysed by leucine dehydrogenase: AAY24_05835.
  3-Methyl-2-oxobutanoic acid + Thiamin diphosphate => 2-Methyl-1-hydroxypropyl-ThPP. 3-Methyl-2-oxobutanoic acid + Thiamin diphosphate <=> 2-Methyl-1-hydroxypropyl-ThPP + CO2 (R07599, EC 1.2.4.4). Catalysed by 2-oxoisovalerate dehydrogenase E1 component subunit alpha: AAY24_01460; 2-oxoisovalerate dehydrogenase E1 component subunit beta: AAY24_01455; 2-oxoisovalerate dehydrogenase E1 component: AAY24_14005.
  2-Methyl-1-hydroxypropyl-ThPP + Enzyme N6-(lipoyl)lysine <=> [Dihydrolipoyllysine-residue (2-methylpropanoyl)transferase] S-(2-methylpropanoyl)dihydrolipoyllysine + Thiamin diphosphate (R07600, EC 1.2.4.4). Catalysed by 2-oxoisovalerate dehydrogenase E1 component subunit alpha: AAY24_01460; 2-oxoisovalerate dehydrogenase E1 component subunit beta: AAY24_01455; 2-oxoisovalerate dehydrogenase E1 component: AAY24_14005.
  (S)-3-Methyl-2-oxopentanoic acid + Thiamin diphosphate => 2-Methyl-1-hydroxybutyl-ThPP. (S)-3-Methyl-2-oxopentanoic acid + Thiamin diphosphate <=> 2-Methyl-1-hydroxybutyl-ThPP + CO2 (R07603, EC 1.2.4.4). Catalysed by 2-oxoisovalerate dehydrogenase E1 component subunit alpha: AAY24_01460; 2-oxoisovalerate dehydrogenase E1 component subunit beta: AAY24_01455; 2-oxoisovalerate dehydrogenase E1 component: AAY24_14005.
  Enzyme N6-(lipoyl)lysine + 2-Methyl-1-hydroxybutyl-ThPP => [Dihydrolipoyllysine-residue (2-methylpropanoyl)transferase] S-(2-methylbutanoyl)dihydrolipoyllysine + Thiamin diphosphate. 2-Methyl-1-hydroxybutyl-ThPP + Enzyme N6-(lipoyl)lysine <=> [Dihydrolipoyllysine-residue (2-methylpropanoyl)transferase] S-(2-methylbutanoyl)dihydrolipoyllysine + Thiamin diphosphate (R07604, EC 1.2.4.4). Catalysed by 2-oxoisovalerate dehydrogenase E1 component subunit alpha: AAY24_01460; 2-oxoisovalerate dehydrogenase E1 component subunit beta: AAY24_01455; 2-oxoisovalerate dehydrogenase E1 component: AAY24_14005.
  [Dihydrolipoyllysine-residue (2-methylpropanoyl)transferase] S-(2-methylbutanoyl)dihydrolipoyllysine => (S)-2-Methylbutanoyl-CoA + Enzyme N6-(dihydrolipoyl)lysine. (S)-2-Methylbutanoyl-CoA + Enzyme N6-(dihydrolipoyl)lysine <=> CoA + [Dihydrolipoyllysine-residue (2-methylpropanoyl)transferase] S-(2-methylbutanoyl)dihydrolipoyllysine (R03174, EC 2.3.1.168). Catalysed by 2-oxoisovalerate dehydrogenase E2 component (dihydrolipoyl transacylase): AAY24_01450.
  (S)-2-Methylbutanoyl-CoA => 2-Methylbut-2-enoyl-CoA. (S)-2-Methylbutanoyl-CoA + Acceptor <=> 2-Methylbut-2-enoyl-CoA + Reduced acceptor (R03172, EC 1.3.8.1). Catalysed by butyryl-CoA dehydrogenase: AAY24_02535.
  2-Methylbut-2-enoyl-CoA => (2S,3S)-3-Hydroxy-2-methylbutanoyl-CoA. (2S,3S)-3-Hydroxy-2-methylbutanoyl-CoA <=> 2-Methylbut-2-enoyl-CoA + H2O (R04204, EC 4.2.1.17). Catalysed by enoyl-CoA hydratase: AAY24_10205.
  2-Methylacetoacetyl-CoA => Propanoyl-CoA + Acetyl-CoA. Propanoyl-CoA + Acetyl-CoA <=> CoA + 2-Methylacetoacetyl-CoA (R00927, EC 2.3.1.16). Catalysed by acetyl-CoA acyltransferase: AAY24_02080.
  Acetyl-CoA <=> Acetoacetyl-CoA. 2 Acetyl-CoA <=> CoA + Acetoacetyl-CoA (R00238, EC 2.3.1.16, 2.3.1.9). Catalysed by acetyl-CoA C-acetyltransferase: AAY24_02530, AAY24_06570, AAY24_10375; acetyl-CoA acyltransferase: AAY24_02080.
  [Dihydrolipoyllysine-residue (2-methylpropanoyl)transferase] S-(2-methylpropanoyl)dihydrolipoyllysine => 2-Methylpropanoyl-CoA + Enzyme N6-(dihydrolipoyl)lysine. 2-Methylpropanoyl-CoA + Enzyme N6-(dihydrolipoyl)lysine <=> CoA + [Dihydrolipoyllysine-residue (2-methylpropanoyl)transferase] S-(2-methylpropanoyl)dihydrolipoyllysine (R02662, EC 2.3.1.168). Catalysed by 2-oxoisovalerate dehydrogenase E2 component (dihydrolipoyl transacylase): AAY24_01450.
  2-Methylpropanoyl-CoA => 2-Methylprop-2-enoyl-CoA. 2-Methylpropanoyl-CoA + Acceptor <=> 2-Methylprop-2-enoyl-CoA + Reduced acceptor (R02661, EC 1.3.8.1). Catalysed by butyryl-CoA dehydrogenase: AAY24_02535.
  2-Methylprop-2-enoyl-CoA => (S)-3-Hydroxyisobutyryl-CoA. 2-Methylprop-2-enoyl-CoA + H2O <=> (S)-3-Hydroxyisobutyryl-CoA (R04224, EC 4.2.1.17). Catalysed by enoyl-CoA hydratase: AAY24_10205.
  3-Methylcrotonyl-CoA <=> 3-Hydroxyisovaleryl-CoA. 3-Hydroxyisovaleryl-CoA <=> 3-Methylcrotonyl-CoA + H2O (R04137, EC 4.2.1.17). Catalysed by enoyl-CoA hydratase: AAY24_10205.
  Acetoacetate => Acetoacetyl-CoA. ATP + Acetoacetate + CoA <=> AMP + Diphosphate + Acetoacetyl-CoA (R01357, EC 6.2.1.16). Catalysed by acetoacetyl-CoA synthetase: AAY24_02855.
  L-Valine <=> 3-Methyl-2-oxobutanoic acid. L-Valine + 2-Oxoglutarate <=> 3-Methyl-2-oxobutanoic acid + L-Glutamate (R01214, EC 2.6.1.42). Catalysed by branched-chain amino acid aminotransferase: AAY24_11440.
  L-Valine <=> 3-Methyl-2-oxobutanoic acid. L-Valine + H2O + NAD+ <=> 3-Methyl-2-oxobutanoic acid + Ammonia + NADH + H+ (R01434, EC 1.4.1.9). Catalysed by leucine dehydrogenase: AAY24_05835.
  2-Methyl-3-oxopropanoate => Propanoyl-CoA. 2-Methyl-3-oxopropanoate + CoA + NAD+ <=> Propanoyl-CoA + CO2 + NADH + H+ (R00922, EC 1.2.1.27). Catalysed by malonate-semialdehyde dehydrogenase (acetylating) / methylmalonate-semialdehyde dehydrogenase: AAY24_03030.
  L-Isoleucine <=> (S)-3-Methyl-2-oxopentanoic acid. L-Isoleucine + 2-Oxoglutarate <=> (S)-3-Methyl-2-oxopentanoic acid + L-Glutamate (R02199, EC 2.6.1.42). Catalysed by branched-chain amino acid aminotransferase: AAY24_11440.
  L-3-Aminoisobutanoate <=> (S)-Methylmalonate semialdehyde. L-Alanine + (S)-Methylmalonate semialdehyde <=> Pyruvate + L-3-Aminoisobutanoate (R04187, EC 2.6.1.18). Catalysed by beta-alanine--pyruvate transaminase: AAY24_10465.

Modules complete in this genome
  Leucine degradation, leucine => acetoacetate + acetyl-CoA (M00036)
  Propanoyl-CoA metabolism, propanoyl-CoA => succinyl-CoA (M00741)
